A KEGG organism pathway
Organism: Halothece sp. PCC 7418 (Prokaryotes > Bacteria > Cyanobacteriota > Halothece)
Derived from the reference map by orthology, which does not show that the pathway is active here.

Genes
  PCC7418_3153: protein translocase subunit secY/sec61 alpha [K03076]
  PCC7418_3267: protein translocase subunit secE/sec61 gamma [K03073]
  PCC7418_3166: preprotein translocase, SecG subunit [K03075]
  PCC7418_3757: protein-export membrane protein SecD [K03072]
  PCC7418_3758: protein translocase subunit secF [K03074]
  PCC7418_0897: membrane protein insertase, YidC/Oxa1 family [K03217]
  PCC7418_0151: protein translocase subunit secA [K03070; EC 7.4.2.8]
  PCC7418_2362: signal recognition particle subunit FFH/SRP54 (srp54) [K03106; EC 3.6.5.4]
  PCC7418_R0020: RNA component of signal recognition particle [K01983]
  PCC7418_1067: signal recognition particle-docking protein FtsY [K03110]
  PCC7418_1278: arsenite efflux ATP-binding protein ArsA [K01551; EC 7.3.2.7, 7.3.-.-]
  PCC7418_0736: arsenite efflux ATP-binding protein ArsA [K01551; EC 7.3.2.7, 7.3.-.-]
  PCC7418_0505: twin-arginine translocation protein, TatA/E family subunit [K03116]
  PCC7418_0756: twin-arginine translocation protein, TatA/E family subunit [K03116]
  PCC7418_2097: Sec-independent protein translocase TatC [K03118]
  PCC7418_0306: signal peptidase I [K03100; EC 3.4.21.89]
  PCC7418_0551: signal peptidase I [K03100; EC 3.4.21.89]
  PCC7418_2267: signal peptidase II [K03101; EC 3.4.23.36]

This pathway is Protein export - Halothece sp. PCC 7418.
KEGG pathway hao03060
Class: Genetic Information Processing > Folding, sorting and degradation
